Organism: Acidiphilium rubrum. Proteins placed by automatic annotation (unreviewed entries).

Sub-pathway: CDP-diacylglycerol from sn-glycerol 3-phosphate
Step 3 of 3: phosphatidate cytidylyltransferase (EC 2.7.7.41). Genes: SAMN05421828_1516 (A0A8G2CP31)
  a 1,2-diacyl-sn-glycero-3-phosphate + CTP + H(+) = a CDP-1,2-diacyl-sn-glycerol + diphosphate [RHEA:16229]

Pathway: CDP-diacylglycerol biosynthesis (phospholipid metabolism) in Acidiphilium rubrum.
